Vancomycin resistance - Shinella zoogloeoides
KEGG pathway szo01502
Organism: Shinella zoogloeoides (Prokaryotes > Bacteria > Alphaproteobacteria > Shinella)
Genes are placed on KEGG's reference pathway by orthology. The organism may not use every step.
Class: Human Diseases > Drug resistance: antimicrobial

Genes:
* K8M09_10445: D-alanine--D-alanine ligase [K01921; EC 6.3.2.4]
* alr (K8M09_05240): alanine racemase [K01775; EC 5.1.1.1]
* K8M09_10485: UDP-N-acetylmuramoylalanyl-D-glutamyl-2,6-diaminopimelate--D-alanyl-D-alanine ligase [K01929; EC 6.3.2.10]
* mraY (K8M09_10480): phospho-N-acetylmuramoyl-pentapeptide-transferase [K01000; EC 2.7.8.13]
* murG (K8M09_10465): undecaprenyldiphospho-muramoylpentapeptide beta-N-acetylglucosaminyltransferase [K02563; EC 2.4.1.227]
